# Carubv10005257m.g targets

Organism: Capsella rubella
Source: PlantRegMap
Method: promoter scan with the factor's binding motif, no further support

Genes with the motif in their promoter (270):
Carubv10000060m.g, Carubv10000128m.g, Carubv10000236m.g, Carubv10000361m.g, Carubv10000379m.g, Carubv10000474m.g, Carubv10000544m.g, Carubv10000597m.g, Carubv10000603m.g, Carubv10000624m.g, Carubv10000652m.g, Carubv10000801m.g, Carubv10000816m.g, Carubv10000893m.g, Carubv10001049m.g, Carubv10001146m.g, Carubv10001196m.g, Carubv10001241m.g, Carubv10001550m.g, Carubv10001566m.g, Carubv10001598m.g, Carubv10001614m.g, Carubv10001667m.g, Carubv10001888m.g, Carubv10001934m.g,
Carubv10001963m.g, Carubv10002002m.g, Carubv10002023m.g, Carubv10002148m.g, Carubv10002193m.g, Carubv10002235m.g, Carubv10002430m.g, Carubv10002681m.g, Carubv10002815m.g, Carubv10002874m.g, Carubv10002985m.g, Carubv10003091m.g, Carubv10003168m.g, Carubv10003216m.g, Carubv10003220m.g, Carubv10003277m.g, Carubv10003293m.g, Carubv10003522m.g, Carubv10003604m.g, Carubv10003654m.g, Carubv10003767m.g, Carubv10003984m.g, Carubv10004097m.g, Carubv10004205m.g, Carubv10004387m.g,
Carubv10004549m.g, Carubv10004613m.g, Carubv10004614m.g, Carubv10004647m.g, Carubv10004759m.g, Carubv10004798m.g, Carubv10004800m.g, Carubv10004883m.g, Carubv10005206m.g, Carubv10005247m.g, Carubv10005442m.g, Carubv10005582m.g, Carubv10005624m.g, Carubv10005667m.g, Carubv10005869m.g, Carubv10005879m.g, Carubv10006023m.g, Carubv10006097m.g, Carubv10006136m.g, Carubv10006269m.g, Carubv10006427m.g, Carubv10006471m.g, Carubv10006578m.g, Carubv10006858m.g, Carubv10007065m.g,
Carubv10007074m.g, Carubv10007164m.g, Carubv10007498m.g, Carubv10007523m.g, Carubv10007719m.g, Carubv10007766m.g, Carubv10007912m.g, Carubv10007939m.g, Carubv10007940m.g, Carubv10008014m.g, Carubv10008016m.g, Carubv10008138m.g, Carubv10008314m.g, Carubv10008455m.g, Carubv10008508m.g, Carubv10008586m.g, Carubv10008816m.g, Carubv10008842m.g, Carubv10008854m.g, Carubv10008971m.g, Carubv10009170m.g, Carubv10009334m.g, Carubv10009361m.g, Carubv10009434m.g, Carubv10009451m.g,
Carubv10009456m.g, Carubv10009831m.g, Carubv10010230m.g, Carubv10010407m.g, Carubv10010536m.g, Carubv10010624m.g, Carubv10010632m.g, Carubv10010868m.g, Carubv10010908m.g, Carubv10011051m.g, Carubv10011146m.g, Carubv10011243m.g, Carubv10011335m.g, Carubv10011439m.g, Carubv10011467m.g, Carubv10011704m.g, Carubv10011781m.g, Carubv10011795m.g, Carubv10011877m.g, Carubv10011879m.g, Carubv10011948m.g, Carubv10012221m.g, Carubv10012235m.g, Carubv10012304m.g, Carubv10012335m.g,
Carubv10012345m.g, Carubv10012372m.g, Carubv10012422m.g, Carubv10012719m.g, Carubv10012774m.g, Carubv10013068m.g, Carubv10013095m.g, Carubv10013192m.g, Carubv10013251m.g, Carubv10013332m.g, Carubv10013473m.g, Carubv10013520m.g, Carubv10013624m.g, Carubv10013754m.g, Carubv10013901m.g, Carubv10014048m.g, Carubv10014060m.g, Carubv10014235m.g, Carubv10014418m.g, Carubv10014488m.g, Carubv10014495m.g, Carubv10014594m.g, Carubv10014598m.g, Carubv10014669m.g, Carubv10014763m.g,
Carubv10014808m.g, Carubv10014915m.g, Carubv10014932m.g, Carubv10014954m.g, Carubv10015012m.g, Carubv10015238m.g, Carubv10015273m.g, Carubv10015454m.g, Carubv10015610m.g, Carubv10015687m.g, Carubv10015897m.g, Carubv10016324m.g, Carubv10016414m.g, Carubv10016480m.g, Carubv10016515m.g, Carubv10016691m.g, Carubv10016850m.g, Carubv10016862m.g, Carubv10016904m.g, Carubv10016908m.g, Carubv10016930m.g, Carubv10016952m.g, Carubv10017159m.g, Carubv10017190m.g, Carubv10017191m.g,
Carubv10017350m.g, Carubv10017519m.g, Carubv10017549m.g, Carubv10017603m.g, Carubv10017641m.g, Carubv10017664m.g, Carubv10017693m.g, Carubv10017704m.g, Carubv10017727m.g, Carubv10017806m.g, Carubv10017829m.g, Carubv10017881m.g, Carubv10017888m.g, Carubv10017959m.g, Carubv10017960m.g, Carubv10018026m.g, Carubv10018030m.g, Carubv10018064m.g, Carubv10018087m.g, Carubv10018109m.g, Carubv10018131m.g, Carubv10018225m.g, Carubv10018262m.g, Carubv10018431m.g, Carubv10018456m.g,
Carubv10018458m.g, Carubv10018515m.g, Carubv10018942m.g, Carubv10018988m.g, Carubv10019321m.g, Carubv10019396m.g, Carubv10019406m.g, Carubv10019470m.g, Carubv10019622m.g, Carubv10019733m.g, Carubv10020149m.g, Carubv10020164m.g, Carubv10020317m.g, Carubv10020501m.g, Carubv10020549m.g, Carubv10020686m.g, Carubv10020723m.g, Carubv10020730m.g, Carubv10021520m.g, Carubv10021739m.g, Carubv10021857m.g, Carubv10021946m.g, Carubv10021981m.g, Carubv10022225m.g, Carubv10022281m.g,
Carubv10022428m.g, Carubv10022450m.g, Carubv10022538m.g, Carubv10022622m.g, Carubv10022862m.g, Carubv10022931m.g, Carubv10023029m.g, Carubv10023102m.g, Carubv10023259m.g, Carubv10023673m.g, Carubv10023832m.g, Carubv10023884m.g, Carubv10024137m.g, Carubv10024283m.g, Carubv10024305m.g, Carubv10024407m.g, Carubv10024980m.g, Carubv10025434m.g, Carubv10025466m.g, Carubv10025634m.g, Carubv10025745m.g, Carubv10025893m.g, Carubv10026014m.g, Carubv10026062m.g, Carubv10026169m.g,
Carubv10026257m.g, Carubv10026853m.g, Carubv10026948m.g, Carubv10027184m.g, Carubv10027275m.g, Carubv10027331m.g, Carubv10027369m.g, Carubv10027478m.g, Carubv10027566m.g, Carubv10027594m.g, Carubv10027657m.g, Carubv10027829m.g, Carubv10027857m.g, Carubv10027879m.g, Carubv10027917m.g, Carubv10028040m.g, Carubv10028053m.g, Carubv10028112m.g, Carubv10028224m.g, Carubv10028590m.g
